One subsystem of AGORA2 Brachyspira aalborgi PC5099IV, a genome-scale metabolic model of Brachyspira aalborgi PC5099IV, version 2.01: 7 reactions and 5 genes.

- dUTP + H2O => dUMP + H+ + Diphosphate in the cytosol. DUTP Diphosphatase (EC 3.6.1.-, 3.6.1.23, 3.6.1.9), encoded by Brachyspira_aalborgi_PC5099IV__.RAST.CDS.146.
- dUMP + H2O => Deoxyuridine + phosphate in the cytosol. 5-Nucleotidase (dUMP) (EC 3.1.3.5, 3.1.3.89), encoded by Brachyspira_aalborgi_PC5099IV__.RAST.CDS.1176 or Brachyspira_aalborgi_PC5099IV__.RAST.CDS.662.
- H2O + UMP => phosphate + Uridine in the cytosol. 5-Nucleotidase (UMP) (EC 3.1.3.5), encoded by Brachyspira_aalborgi_PC5099IV__.RAST.CDS.1176 or Brachyspira_aalborgi_PC5099IV__.RAST.CDS.662.
- phosphate + Uridine <=> alpha-D-Ribose 1-phosphate + uracil in the cytosol. Pyrimidine-Nucleoside Phosphorylase (Uracil) (EC 2.4.2.2, 2.4.2.3), encoded by Brachyspira_aalborgi_PC5099IV__.RAST.CDS.484 or Brachyspira_aalborgi_PC5099IV__.RAST.CDS.485.
- dCMP + H2O => Deoxycytidine + phosphate in the cytosol. 5-Nucleotidase (dCMP) (EC 3.1.3.5, 3.1.3.89), encoded by Brachyspira_aalborgi_PC5099IV__.RAST.CDS.1176 or Brachyspira_aalborgi_PC5099IV__.RAST.CDS.662.
- CMP + H2O => Cytidine + phosphate in the cytosol. 5-Nucleotidase (CMP) (EC 3.1.3.5, 3.1.3.91), encoded by Brachyspira_aalborgi_PC5099IV__.RAST.CDS.662 or Brachyspira_aalborgi_PC5099IV__.RAST.CDS.1176.
- dTMP + H2O => phosphate + Thymidine in the cytosol. 5-Nucleotidase (dTMP) (EC 3.1.3.35, 3.1.3.5, 3.1.3.89), encoded by Brachyspira_aalborgi_PC5099IV__.RAST.CDS.662 or Brachyspira_aalborgi_PC5099IV__.RAST.CDS.1176.

Subsystem: Pyrimidine catabolism